Organism: Neisseria meningitidis MC58. Proteins placed by automatic annotation (unreviewed entries).

Sub-pathway: L-serine from 3-phospho-D-glycerate
Step 3 of 3: phosphoserine phosphatase (EC 3.1.3.3). Genes: serB (NMB0981, Q9JZM9)
  O-phospho-L-serine + H2O = L-serine + phosphate [RHEA:21208]
  O-phospho-D-serine + H2O = D-serine + phosphate [RHEA:24873]

Pathway: L-serine biosynthesis (amino-acid biosynthesis) in Neisseria meningitidis MC58.
